EMBL GEMs Streptomyces purpureus KA281: PHAs Metabolism
Organism: Streptomyces purpureus KA281
6 reactions and 1 gene.
The model file names no subsystems; reactions are grouped by the subsystem or pathway that their identifiers have in BiGG, VMH, KEGG or MetaCyc, so a group may be only a fragment of its pathway.

- (R)-3-Hydroxydodecanoyl-[acyl-carrier protein] + CoA ⇌ Acyl carrier protein + (R)-3-Hydroxydodecanoyl-CoA in the cytosol. 3 Hydroxyacyl ACPCoA Transacylase, no gene assigned.
- (R)-3-Hydroxytetradecanoyl-[acyl-carrier protein] + CoA ⇌ Acyl carrier protein + (R)-3-hydroxytetradecanoyl-coa in the cytosol. 3 Hydroxyacyl ACPCoA Transacylase, no gene assigned.
- (R)-3-Hydroxyoctanoyl-[acyl-carrier protein] + CoA ⇌ Acyl carrier protein + (R)-Hydroxyoctanoyl-CoA in the cytosol. 3 Hydroxyacyl ACPCoA Transacylase, no gene assigned.
- 3-Oxooctanoyl-CoA + H+ + NADPH ⇌ NADP+ + (R)-Hydroxyoctanoyl-CoA in the cytosol. 3R  3 Hydroxyacyl CoANADP oxidoreductase (EC 1.1.1.36), encoded by WP_019890085.1.
- 3-Oxotetradecanoyl-CoA + H+ + NADPH ⇌ NADP+ + (R)-3-hydroxytetradecanoyl-coa in the cytosol. 3R  3 Hydroxyacyl CoANADP oxidoreductase (EC 1.1.1.36), encoded by WP_019890085.1.
- 3-Oxododecanoyl-CoA + H+ + NADPH ⇌ NADP+ + (R)-3-Hydroxydodecanoyl-CoA in the cytosol. R  Hydroxyacyl CoANADP oxidoreductase, encoded by WP_019890085.1.